Pathway: Propanoate metabolism - Cryptococcus depauperatus
KEGG pathway cdep00640
Organism: Cryptococcus depauperatus (Eukaryotes > Fungi > Basidiomycetes > Tremellomycetes)
The steps and any description are KEGG's general ones. This genome's genes are matched to them by orthology.
Class: Metabolism > Carbohydrate metabolism

Malonate semialdehyde pathway, propanoyl-CoA => acetyl-CoA (module M00013, partly present)
Step 1: Propanoyl-CoA <=> Propenoyl-CoA. Propanoyl-CoA + Oxygen <=> Propenoyl-CoA + Hydrogen peroxide (R12356, EC 1.3.3.6). Catalysed by acyl-CoA oxidase: L203_101257 (91085470).
Step 2: Propenoyl-CoA <=> 3-Hydroxypropionyl-CoA. 3-Hydroxypropionyl-CoA <=> Propenoyl-CoA + H2O (R03045, EC 4.2.1.17, 4.2.1.-). Catalysed by enoyl-CoA hydratase: L203_102919 (91087130); multifunctional beta-oxidation protein: L203_103063 (91087274).
Step 3: 3-Hydroxypropionyl-CoA => 3-Hydroxypropanoate. 3-Hydroxypropanoate + CoA <=> 3-Hydroxypropionyl-CoA + H2O (R03158, EC 3.1.2.4). Catalysed by 3-hydroxyisobutyryl-CoA hydrolase: L203_103566 (91087777).
Step 4: 3-Hydroxypropanoate <=> 3-Oxopropanoate. Reaction R01608. No gene is listed for this step.
Step 5: 3-Oxopropanoate => Acetyl-CoA. 3-Oxopropanoate + CoA + NAD+ <=> Acetyl-CoA + CO2 + NADH + H+ (R00705, EC 1.2.1.18, 1.2.1.27). Catalysed by malonate-semialdehyde dehydrogenase (acetylating) / methylmalonate-semialdehyde dehydrogenase: L203_106114 (91090322). Alternatively: 3-Oxopropanoate + CoA + NADP+ <=> Acetyl-CoA + CO2 + NADPH + H+ (R00706, EC 1.2.1.18). Catalysed by malonate-semialdehyde dehydrogenase (acetylating) / methylmalonate-semialdehyde dehydrogenase: L203_106114.

Further reactions
* (2S,3R)-3-Hydroxybutane-1,2,3-tricarboxylate <=> Succinate. (2S,3R)-3-Hydroxybutane-1,2,3-tricarboxylate <=> Pyruvate + Succinate (R00409, EC 4.1.3.30). Catalysed by isocitrate/methylisocitrate lyase: L203_101190 (91085404).
* Propanoyl-CoA <=> Propionyladenylate. Propionyladenylate + CoA <=> AMP + Propanoyl-CoA (R00926, EC 6.2.1.1). Catalysed by acetyl-CoA synthetase: L203_104884 (91089093).
* Propionyladenylate <=> Propanoate. ATP + Propanoate <=> Diphosphate + Propionyladenylate (R01354, EC 6.2.1.1). Catalysed by acetyl-CoA synthetase: L203_104884.
* Thiamin diphosphate + 2-Oxobutanoate => 2-(alpha-Hydroxypropyl)thiamine diphosphate. 2-Oxobutanoate + Thiamin diphosphate <=> 2-(alpha-Hydroxypropyl)thiamine diphosphate + CO2 (R10996, EC 1.2.4.4). Catalysed by 2-oxoisovalerate dehydrogenase E1 component subunit beta: L203_103644 (91087854).
* 2-(alpha-Hydroxypropyl)thiamine diphosphate + Enzyme N6-(lipoyl)lysine <=> Enzyme N6-(S-propyldihydrolipoyl)lysine + Thiamin diphosphate (R10997, EC 1.2.4.4). Catalysed by 2-oxoisovalerate dehydrogenase E1 component subunit beta: L203_103644.
* Enzyme N6-(S-propyldihydrolipoyl)lysine => Enzyme N6-(dihydrolipoyl)lysine + Propanoyl-CoA. Propanoyl-CoA + Enzyme N6-(dihydrolipoyl)lysine <=> CoA + Enzyme N6-(S-propyldihydrolipoyl)lysine (R10998, EC 2.3.1.168). Catalysed by 2-oxoisovalerate dehydrogenase E2 component (dihydrolipoyl transacylase): L203_103731 (91087941).
* Enzyme N6-(dihydrolipoyl)lysine => Enzyme N6-(lipoyl)lysine. Enzyme N6-(dihydrolipoyl)lysine + NAD+ <=> Enzyme N6-(lipoyl)lysine + NADH + H+ (R07618, EC 1.8.1.4). Catalysed by dihydrolipoyl dehydrogenase: L203_103905 (91088115).
* Propanoate <=> Propanoyl phosphate. ATP + Propanoate <=> ADP + Propanoyl phosphate (R01353, EC 2.7.2.1). Catalysed by acetate kinase: L203_105780 (91089989).
* beta-Alanine <=> 3-Oxopropanoate. beta-Alanine + 2-Oxoglutarate <=> 3-Oxopropanoate + L-Glutamate (R00908, EC 2.6.1.19). Catalysed by 4-aminobutyrate aminotransferase: L203_105538 (91089747); 4-aminobutyrate aminotransferase / (S)-3-amino-2-methylpropionate transaminase: L203_102089 (91086301).
* Acetyl-CoA => Malonyl-CoA. ATP + Acetyl-CoA + HCO3- <=> ADP + Orthophosphate + Malonyl-CoA (R00742, EC 6.4.1.2). Catalysed by acetyl-CoA carboxylase / biotin carboxylase 1: L203_103076 (91087287).
* (S)-Methylmalonate semialdehyde => Propanoyl-CoA. (S)-Methylmalonate semialdehyde + CoA + NAD+ <=> Propanoyl-CoA + CO2 + NADH + H+ (R00935, EC 1.2.1.27). Catalysed by malonate-semialdehyde dehydrogenase (acetylating) / methylmalonate-semialdehyde dehydrogenase: L203_106114.
* Succinate <=> Succinyl-CoA. GTP + Succinate + CoA <=> GDP + Orthophosphate + Succinyl-CoA (R00432, EC 6.2.1.4). Catalysed by succinyl-CoA synthetase alpha subunit: L203_101420 (91085633); succinyl-CoA synthetase beta subunit: L203_104798 (91089007).
